Pentose phosphate pathway in Cronobacter sakazakii ATCC BAA-894

Class: Carbohydrate degradation. Proteins placed by automatic annotation (unreviewed entries).

Sub-pathway: D-ribose 5-phosphate from D-ribulose 5-phosphate (non-oxidative stage)
Step 1 of 1: ribose-5-phosphate isomerase (EC 5.3.1.6). Genes: rpiA (ESA_00415, A7MR92)
  aldehydo-D-ribose 5-phosphate = D-ribulose 5-phosphate [RHEA:14657]

Sub-pathway: D-glyceraldehyde 3-phosphate and beta-D-fructose 6-phosphate from D-ribose 5-phosphate and D-xylulose 5-phosphate (non-oxidative stage)
Step 2 of 3: transaldolase (EC 2.2.1.2). Genes: tal (ESA_03330, A7MIJ3), tal (ESA_00789, A7MKZ4)
  D-sedoheptulose 7-phosphate + D-glyceraldehyde 3-phosphate = D-erythrose 4-phosphate + beta-D-fructose 6-phosphate [RHEA:17053]

Sub-pathway: D-ribulose 5-phosphate from D-glucose 6-phosphate (oxidative stage)
Step 1 of 3: glucose-6-phosphate dehydrogenase (NADP(+)) (EC 1.1.1.49); glucose-6-phosphate dehydrogenase [NAD(P)(+)] (EC 1.1.1.363). Genes: zwf (ESA_01389, A7ME97)
  D-glucose 6-phosphate + NADP(+) = 6-phospho-D-glucono-1,5-lactone + NADPH + H(+) [RHEA:15841]
Step 3 of 3: phosphogluconate dehydrogenase (NADP(+)-dependent, decarboxylating) (EC 1.1.1.44). Genes: ESA_01189 (A7MHD8)
  6-phospho-D-gluconate + NADP(+) = D-ribulose 5-phosphate + CO2 + NADPH [RHEA:10116]
